Organism: Schrenkiella parvula
Source: MapMan bin assignment (PLAZA 5.0)

Genes assigned to this bin (4):
Sp3g19760 Sp3g19790 Sp3g19800 Sp7g13480

MapMan bin: Phytohormone action > abscisic acid > conjugation and degradation > abscisic acid UDP-glycosyltransferase
Identifier: 11.1.3.1
Parent bin: Phytohormone action > abscisic acid > conjugation and degradation
